Ubiquinone biosynthesis in Neomonachus schauinslandi

Class: Cofactor biosynthesis. Proteins placed by automatic annotation (unreviewed entries).

Member: 4-hydroxybenzoate polyprenyltransferase (EC 2.5.1.39). Genes: COQ2 (A0A2Y9I2J2)
  an all-trans-polyprenyl diphosphate + 4-hydroxybenzoate = a 4-hydroxy-3-(all-trans-polyprenyl)benzoate + diphosphate [RHEA:44504]
  all-trans-decaprenyl diphosphate + 4-hydroxybenzoate = 4-hydroxy-3-(all-trans-decaprenyl)benzoate + diphosphate [RHEA:44564]
  all-trans-nonaprenyl diphosphate + 4-hydroxybenzoate = 4-hydroxy-3-(all-trans-nonaprenyl)benzoate + diphosphate [RHEA:17709]
Member: 4-hydroxybenzoate polyprenyltransferase (EC 2.5.1.39). Genes: UBIAD1 (A0A2Y9GMG7)
  all-trans-decaprenyl diphosphate + 4-hydroxybenzoate = 4-hydroxy-3-(all-trans-decaprenyl)benzoate + diphosphate [RHEA:44564]
  menadiol + (2E,6E,10E)-geranylgeranyl diphosphate = menaquinol-4 + diphosphate [RHEA:74083]
Member: 2-methoxy-6-polyprenyl-1,4-benzoquinol methylase (EC 2.1.1.201). Genes: COQ5 (A0A2Y9IAA1)
  2-methoxy-6-(all-trans-decaprenyl)benzene-1,4-diol + S-adenosyl-L-methionine = 5-methoxy-2-methyl-3-(all-trans-decaprenyl)benzene-1,4-diol + S-adenosyl-L-homocysteine + H(+) [RHEA:44764]
Member: 3-demethoxyubiquinol 3-hydroxylase (EC 1.14.99.60). Genes: COQ7 (A0A2Y9HQP4)
  a 5-methoxy-2-methyl-3-(all-trans-polyprenyl)benzene-1,4-diol + AH2 + O2 = a 3-demethylubiquinol + A + H2O [RHEA:50908]
Member: polyprenyldihydroxybenzoate methyltransferase (EC 2.1.1.114); 3-demethylubiquinol 3-O-methyltransferase (EC 2.1.1.64). Genes: COQ3 (A0A8M1MQZ3)
  a 3-demethylubiquinone + S-adenosyl-L-methionine = a ubiquinone + S-adenosyl-L-homocysteine [RHEA:81215]
  3,4-dihydroxy-5-(all-trans-decaprenyl)benzoate + S-adenosyl-L-methionine = 4-hydroxy-3-methoxy-5-(all-trans-decaprenyl)benzoate + S-adenosyl-L-homocysteine + H(+) [RHEA:44492]
  3-demethylubiquinol-10 + S-adenosyl-L-methionine = ubiquinol-10 + S-adenosyl-L-homocysteine + H(+) [RHEA:44412]
Member: 4-hydroxy-3-methoxy-5-polyprenylbenzoate decarboxylase (EC 4.1.1.130). Genes: COQ4 (A0A2Y9H5W4)
  4-hydroxy-3-methoxy-5-(all-trans-decaprenyl)benzoate + H(+) = 2-methoxy-6-(all-trans-decaprenyl)phenol + CO2 [RHEA:81275]
Member: 2-methoxy-6-polyprenylphenol 4-hydroxylase (EC 1.14.15.46); 4-hydroxy-3-polyprenylbenzoate 5-hydroxylase (EC 1.14.15.45). Genes: COQ6 (A0A2Y9G849)
  2-methoxy-6-(all-trans-decaprenyl)phenol + 2 reduced [2Fe-2S]-[ferredoxin] + O2 + 2 H(+) = 2-methoxy-6-(all-trans-decaprenyl)benzene-1,4-diol + 2 oxidized [2Fe-2S]-[ferredoxin] + H2O [RHEA:81295]
  4-hydroxy-3-(all-trans-decaprenyl)benzoate + 2 reduced [2Fe-2S]-[ferredoxin] + O2 + 2 H(+) = 3,4-dihydroxy-5-(all-trans-decaprenyl)benzoate + 2 oxidized [2Fe-2S]-[ferredoxin] + H2O [RHEA:81259]
Other members. Genes: COQ8A (A0A2Y9H8F7), COQ9 (A0A2Y9IFC1)
